Organism: Succinatimonas hippei YIT 12066. Proteins placed by automatic annotation (unreviewed entries).

Sub-pathway: L-leucine from 3-methyl-2-oxobutanoate
Step 1 of 4: 2-isopropylmalate synthase (EC 2.3.3.13). Genes: leuA (HMPREF9444_00687, E8LJ14)
  3-methyl-2-oxobutanoate + acetyl-CoA + H2O = (2S)-2-isopropylmalate + CoA + H(+) [RHEA:21524]
Step 2 of 4: 3-isopropylmalate dehydratase (EC 4.2.1.33). Genes: leuC (HMPREF9444_00689, E8LJ16), leuD (HMPREF9444_00690, E8LJ17)
  (2R,3S)-3-isopropylmalate = (2S)-2-isopropylmalate [RHEA:32287]
Step 3 of 4: 3-isopropylmalate dehydrogenase (EC 1.1.1.85). Genes: leuB (HMPREF9444_00688, E8LJ15)
  (2R,3S)-3-isopropylmalate + NAD(+) = 4-methyl-2-oxopentanoate + CO2 + NADH [RHEA:32271]
Step 4 of 4: branched-chain-amino-acid transaminase (EC 2.6.1.42). Genes: ilvE (HMPREF9444_00502, E8LII4)
  L-isoleucine + 2-oxoglutarate = (S)-3-methyl-2-oxopentanoate + L-glutamate [RHEA:24801]
  L-valine + 2-oxoglutarate = 3-methyl-2-oxobutanoate + L-glutamate [RHEA:24813]
  L-leucine + 2-oxoglutarate = 4-methyl-2-oxopentanoate + L-glutamate [RHEA:18321]

Pathway: L-leucine biosynthesis (amino-acid biosynthesis) in Succinatimonas hippei YIT 12066.
